Fatty acid metabolism in Saccharomyces eubayanus
Subsystem of ecModel_batch_curated (Yeast-Species-GEMs, ec_Saccharomyces_eubayanus_GEM), a genome-scale metabolic model of Saccharomyces eubayanus. It holds 125 reactions and 21 genes.

- 3-oxooctadecanoyl-CoA + CoA => acetyl-CoA + palmitoyl-CoA in the peroxisome. acetyl-CoA C-acyltransferase (palmitoyl-CoA) (EC 2.3.1.16), encoded by A0A0L8RH01_SACEU.
- oxygen + palmitoyl-CoA => hexadec-2-enoyl-CoA + hydrogen peroxide in the peroxisome. acyl-CoA oxidase (hexadecanoyl-CoA) (EC 1.3.3.6), encoded by A0A0L8RJI5_SACEU.
- AMP + diphosphate + palmitoyl-CoA => ATP + CoA + palmitate in the peroxisome. fatty-acid--CoA ligase (hexadecanoate) (reversible) (EC 6.2.1.3), encoded by A0A0L8RKI1_SACEU.
- ATP + CoA + palmitate => AMP + diphosphate + palmitoyl-CoA in the peroxisome. fatty-acid--CoA ligase (hexadecanoate) (EC 6.2.1.3), encoded by A0A0L8RKI1_SACEU.
- 3-oxohexacosanoyl-CoA + CoA => acetyl-CoA + tetracosanoyl-CoA in the peroxisome. acetyl-CoA C-acyltransferase (tetracosanoyl-CoA) (EC 2.3.1.16), encoded by A0A0L8RH01_SACEU.
- oxygen + tetracosanoyl-CoA => hydrogen peroxide + trans-tetracos-2-enoyl-CoA in the peroxisome. acyl-CoA oxidase (tetracosanoyl-CoA) (EC 1.3.3.6), encoded by A0A0L8RJI5_SACEU.
- 3-oxopalmitoyl-CoA + CoA => acetyl-CoA + myristoyl-CoA in the peroxisome. acetyl-CoA C-acyltransferase (myristoyl-CoA) (EC 2.3.1.16), encoded by A0A0L8RH01_SACEU.
- myristoyl-CoA + oxygen => hydrogen peroxide + trans-tetradec-2-enoyl-CoA in the peroxisome. acyl-CoA oxidase (tetradecanoyl-CoA) (EC 1.3.3.6), encoded by A0A0L8RJI5_SACEU.
- AMP + diphosphate + myristoyl-CoA => ATP + CoA + myristate in the peroxisome. fatty-acid--CoA ligase (tetradecanoate) (reversible) (EC 6.2.1.3), encoded by A0A0L8RKI1_SACEU.
- ATP + CoA + myristate => AMP + diphosphate + myristoyl-CoA in the peroxisome. fatty-acid--CoA ligase (tetradecanoate) (EC 6.2.1.3), encoded by A0A0L8RKI1_SACEU.
- 3-oxotetradecanoyl-CoA + CoA => acetyl-CoA + lauroyl-CoA in the peroxisome. acetyl-CoA C-acyltransferase (lauroyl-CoA) (EC 2.3.1.16), encoded by A0A0L8RH01_SACEU.
- lauroyl-CoA + oxygen => hydrogen peroxide + trans-dodec-2-enoyl-CoA in the peroxisome. acyl-CoA oxidase (dodecanoyl-CoA) (EC 1.3.3.6), encoded by A0A0L8RJI5_SACEU.
- AMP + diphosphate + lauroyl-CoA => ATP + CoA + laurate in the peroxisome. fatty-acid--CoA ligase (dodecanoate) (reversible) (EC 6.2.1.3), encoded by A0A0L8RKI1_SACEU.
- ATP + CoA + laurate => AMP + diphosphate + lauroyl-CoA in the peroxisome. fatty-acid--CoA ligase (dodecanoate) (EC 6.2.1.3), encoded by A0A0L8RKI1_SACEU.
- 3-oxodecanoyl-CoA + CoA => acetyl-CoA + octanoyl-CoA in the peroxisome. acetyl-CoA C-acyltransferase (octanoyl-CoA) (EC 2.3.1.16), encoded by A0A0L8RH01_SACEU.
- octanoyl-CoA + oxygen => hydrogen peroxide + trans-oct-2-enoyl-CoA in the peroxisome. acyl-CoA oxidase (octanoyl-CoA) (EC 1.3.3.6), encoded by A0A0L8RJI5_SACEU.
- AMP + diphosphate + octanoyl-CoA => ATP + CoA + octanoate in the peroxisome. fatty-acid--CoA ligase (octanoate) (reversible) (EC 6.2.1.3), encoded by A0A0L8RKI1_SACEU.
- ATP + CoA + octanoate => AMP + diphosphate + octanoyl-CoA in the peroxisome. fatty-acid--CoA ligase (octanoate) (EC 6.2.1.3), encoded by A0A0L8RKI1_SACEU.
- 3-oxolauroyl-CoA + CoA => acetyl-CoA + decanoyl-CoA in the peroxisome. acetyl-CoA C-acyltransferase (decanoyl-CoA) (EC 2.3.1.16), encoded by A0A0L8RH01_SACEU.
- decanoyl-CoA + oxygen => hydrogen peroxide + trans-dec-2-enoyl-CoA in the peroxisome. acyl-CoA oxidase (decanoyl-CoA) (EC 1.3.3.6), encoded by A0A0L8RJI5_SACEU.
- AMP + decanoyl-CoA + diphosphate => ATP + CoA + decanoate in the peroxisome. fatty-acid--CoA ligase (decanoate) (reversible) (EC 6.2.1.3), encoded by A0A0L8RKI1_SACEU.
- ATP + CoA + decanoate => AMP + decanoyl-CoA + diphosphate in the peroxisome. fatty-acid--CoA ligase (decanoate) (EC 6.2.1.3), encoded by A0A0L8RKI1_SACEU.
- hexacosanoyl-CoA + oxygen => hydrogen peroxide + trans-hexacos-2-enoyl-CoA in the peroxisome. acyl-CoA oxidase (hexacosanoyl-CoA) (EC 1.3.3.6), encoded by A0A0L8RJI5_SACEU.
- H+ + NADPH + trans-but-2-enoyl-ACP => NADP(+) + butanoyl-ACP in the mitochondrion. enoyl-ACP reductase (butanoyl-ACP) (EC 1.3.1.104), encoded by A0A0L8RN46_SACEU.
- carboxyacetyl-ACP + H+ + butanoyl-ACP => CO2 + ACP1 + 3-oxo-hexanoyl-ACP in the mitochondrion. B-ketoacyl-ACP synthase (3-oxo-hexanoyl-ACP) (EC 2.3.1.41), encoded by A0A0L8RKY4_SACEU and A0A0L8RFD4_SACEU.
- malonyl-CoA + ACP1 => carboxyacetyl-ACP + CoA in the mitochondrion. malonyl-CoA-ACP transacylase (EC 2.3.1.39), encoded by A0A0L8RFD4_SACEU and A0A0L8RBA3_SACEU.
- acetyl-ACP + carboxyacetyl-ACP + H+ => CO2 + ACP1 + acetoacetyl-ACP in the mitochondrion. B-ketoacyl-ACP synthase (acetoacetyl-ACP) (EC 2.3.1.41), encoded by A0A0L8RKY4_SACEU and A0A0L8RFD4_SACEU.
- H+ + NADPH + acetoacetyl-ACP => NADP(+) + 3-hydroxybutanoyl-ACP in the mitochondrion. 3-oxoacyl-ACP reductase (3-hydroxybutanoyl-ACP) (EC 1.1.1.100), encoded by A0A0L8RGE2_SACEU.
- carboxyacetyl-ACP + H+ + hexanoyl-ACP => CO2 + ACP1 + 3-oxo-octanoyl-ACP in the mitochondrion. B-ketoacyl-ACP synthase (3-oxo-octanoyl-ACP) (EC 2.3.1.41), encoded by A0A0L8RKY4_SACEU and A0A0L8RFD4_SACEU.
- H+ + NADPH + 3-oxo-octanoyl-ACP => NADP(+) + 3-hydroxyoctanoyl-ACP in the mitochondrion. 3-oxoacyl-ACP reductase (3-hydroxyoctanoyl-ACP) (EC 1.1.1.100), encoded by A0A0L8RGE2_SACEU.
- carboxyacetyl-ACP + CoA => malonyl-CoA + ACP1 in the mitochondrion. malonyl-CoA-ACP transacylase (reversible) (EC 2.3.1.39), encoded by A0A0L8RFD4_SACEU and A0A0L8RBA3_SACEU.
- H+ + NADPH + 3-oxo-hexanoyl-ACP => NADP(+) + 3-hydroxyhexanoyl-ACP in the mitochondrion. 3-oxoacyl-ACP reductase (3-hydroxyhexanoyl-ACP) (EC 1.1.1.100), encoded by A0A0L8RGE2_SACEU.
- H+ + NADPH + trans-hex-2-enoyl-ACP => NADP(+) + hexanoyl-ACP in the mitochondrion. enoyl-ACP reductase (hexanoyl-ACP) (EC 1.3.1.104), encoded by A0A0L8RN46_SACEU.
- H+ + NADPH + trans-oct-2-enoyl-ACP => NADP(+) + octanoyl-ACP in the mitochondrion. enoyl-ACP reductase (octanoyl-ACP) (EC 1.3.1.104), encoded by A0A0L8RN46_SACEU.
- H+ + NADPH + trans-tetradec-2-enoyl-CoA => myristoyl-CoA + NADP(+) in the endoplasmic reticulum membrane. trans-2-enoyl-CoA reductase (n-C14:0CoA) (EC 1.3.1.93), encoded by A0A0L8RLK9_SACEU.
- myristoyl-CoA + AMP + diphosphate => CoA + ATP + myristate in the endoplasmic reticulum membrane. fatty-acid--CoA ligase (tetradecanoate), ER membrane (reversible) (EC 6.2.1.3), encoded by A0A0L8REC8_SACEU or A0A0L8RBG6_SACEU.
- CoA + ATP + myristate => myristoyl-CoA + AMP + diphosphate in the endoplasmic reticulum membrane. fatty-acid--CoA ligase (tetradecanoate), ER membrane (EC 6.2.1.3), encoded by A0A0L8REC8_SACEU or A0A0L8RBG6_SACEU.
- malonyl-CoA [endoplasmic reticulum membrane] + H+ [endoplasmic reticulum membrane] + myristoyl-CoA [endoplasmic reticulum membrane] + 2.0129e-05 prot_A0A0L8RG70 [cytoplasm] => CO2 [endoplasmic reticulum membrane] + CoA [endoplasmic reticulum membrane] + 3-oxopalmitoyl-CoA [endoplasmic reticulum membrane]. elongase I (3-oxopalmitoyl-CoA) (No1), encoded by A0A0L8RG70_SACEU.
- H+ + NADPH + trans-hexadec-2-enoyl-CoA => palmitoyl-CoA + NADP(+) in the endoplasmic reticulum membrane. trans-2-enoyl-CoA reductase (n-C16:0CoA) (EC 1.3.1.93), encoded by A0A0L8RLK9_SACEU.
- palmitoyl-CoA + AMP + diphosphate => CoA + ATP + palmitate in the endoplasmic reticulum membrane. fatty-acid--CoA ligase (hexadecanoate), ER membrane (reversible) (EC 6.2.1.3), encoded by A0A0L8REC8_SACEU or A0A0L8RBG6_SACEU.
- CoA + ATP + palmitate => palmitoyl-CoA + AMP + diphosphate in the endoplasmic reticulum membrane. fatty-acid--CoA ligase (hexadecanoate), ER membrane (EC 6.2.1.3), encoded by A0A0L8REC8_SACEU or A0A0L8RBG6_SACEU.
- malonyl-CoA [endoplasmic reticulum membrane] + H+ [endoplasmic reticulum membrane] + palmitoyl-CoA [endoplasmic reticulum membrane] + 3.8052e-05 prot_A0A0L8RNH6 [cytoplasm] => CO2 [endoplasmic reticulum membrane] + CoA [endoplasmic reticulum membrane] + 3-oxooctadecanoyl-CoA [endoplasmic reticulum membrane]. elongase II (3-oxooctadecanoyl-CoA) (No1), encoded by A0A0L8RNH6_SACEU.
- H+ [endoplasmic reticulum membrane] + palmitoyl-CoA [endoplasmic reticulum membrane] + oxygen [endoplasmic reticulum membrane] + NADH [endoplasmic reticulum membrane] + 0.00055556 prot_A0A0L8RJ21 [cytoplasm] => 2 H2O [endoplasmic reticulum membrane] + palmitoleoyl-CoA(4-) [endoplasmic reticulum membrane] + NAD [endoplasmic reticulum membrane]. palmitoyl-CoA desaturase (n-C16:0CoA -> n-C16:1CoA), ER membrane (No1), encoded by A0A0L8RJ21_SACEU.
- palmitoleoyl-CoA(4-) + AMP + diphosphate => CoA + ATP + palmitoleate in the endoplasmic reticulum membrane. fatty-acid--CoA ligase (hexadecenoate), ER membrane (reversible) (EC 6.2.1.3), encoded by A0A0L8REC8_SACEU or A0A0L8RBG6_SACEU.
- CoA + ATP + palmitoleate => palmitoleoyl-CoA(4-) + AMP + diphosphate in the endoplasmic reticulum membrane. fatty-acid--CoA ligase (hexadecenoate), ER membrane (EC 6.2.1.3), encoded by A0A0L8REC8_SACEU or A0A0L8RBG6_SACEU.
- H+ + NADPH + trans-octadec-2-enoyl-CoA => stearoyl-CoA + NADP(+) in the endoplasmic reticulum membrane. trans-2-enoyl-CoA reductase (n-C18:0CoA) (EC 1.3.1.93), encoded by A0A0L8RLK9_SACEU.
- stearoyl-CoA + AMP + diphosphate => CoA + ATP + stearate in the endoplasmic reticulum membrane. fatty-acid--CoA ligase (octadecanoate), ER membrane (reversible) (EC 6.2.1.3), encoded by A0A0L8REC8_SACEU or A0A0L8RBG6_SACEU.
- CoA + ATP + stearate => stearoyl-CoA + AMP + diphosphate in the endoplasmic reticulum membrane. fatty-acid--CoA ligase (octadecanoate), ER membrane (EC 6.2.1.3), encoded by A0A0L8REC8_SACEU or A0A0L8RBG6_SACEU.
- malonyl-CoA + H+ + stearoyl-CoA => pmet_r_2157 in the endoplasmic reticulum membrane. elongase II or III (3-oxoicosanoyl-CoA) (arm), encoded by A0A0L8RNH6_SACEU or A0A0L8RF21_SACEU.
- 3.8052e-05 prot_A0A0L8RNH6 [cytoplasm] + pmet_r_2157 [endoplasmic reticulum membrane] => CO2 [endoplasmic reticulum membrane] + CoA [endoplasmic reticulum membrane] + 3-oxoicosanoyl-CoA [endoplasmic reticulum membrane]. elongase II or III (3-oxoicosanoyl-CoA) (No1), encoded by A0A0L8RNH6_SACEU.
- pmet_r_2157 [endoplasmic reticulum membrane] + 3.8052e-05 prot_A0A0L8RF21 [cytoplasm] => CO2 [endoplasmic reticulum membrane] + CoA [endoplasmic reticulum membrane] + 3-oxoicosanoyl-CoA [endoplasmic reticulum membrane]. elongase II or III (3-oxoicosanoyl-CoA) (No2), encoded by A0A0L8RF21_SACEU.
- H+ [endoplasmic reticulum membrane] + stearoyl-CoA [endoplasmic reticulum membrane] + oxygen [endoplasmic reticulum membrane] + NADH [endoplasmic reticulum membrane] + 0.00079365 prot_A0A0L8RJ21 [cytoplasm] => 2 H2O [endoplasmic reticulum membrane] + NAD [endoplasmic reticulum membrane] + oleoyl-CoA [endoplasmic reticulum membrane]. stearoyl-CoA desaturase (n-C18:0CoA -> n-C18:1CoA), ER membrane (No1), encoded by A0A0L8RJ21_SACEU.
- oleoyl-CoA + AMP + diphosphate => CoA + ATP + oleate in the endoplasmic reticulum membrane. fatty-acid--CoA ligase (octadecenoate), ER membrane (reversible) (EC 6.2.1.3), encoded by A0A0L8REC8_SACEU or A0A0L8RBG6_SACEU.
- CoA + ATP + oleate => oleoyl-CoA + AMP + diphosphate in the endoplasmic reticulum membrane. fatty-acid--CoA ligase (octadecenoate), ER membrane (EC 6.2.1.3), encoded by A0A0L8REC8_SACEU or A0A0L8RBG6_SACEU.
- H+ + NADPH + trans-icos-2-enoyl-CoA => icosanoyl-CoA + NADP(+) in the endoplasmic reticulum membrane. trans-2-enoyl-CoA reductase (n-C20:0CoA) (EC 1.3.1.93), encoded by A0A0L8RLK9_SACEU.
- malonyl-CoA + H+ + icosanoyl-CoA => pmet_r_2158 in the endoplasmic reticulum membrane. elongase II or III (3-oxodocosanoyl-CoA) (arm), encoded by A0A0L8RNH6_SACEU or A0A0L8RF21_SACEU.
- 3.8052e-05 prot_A0A0L8RNH6 [cytoplasm] + pmet_r_2158 [endoplasmic reticulum membrane] => CO2 [endoplasmic reticulum membrane] + CoA [endoplasmic reticulum membrane] + 3-oxodocosanoyl-CoA [endoplasmic reticulum membrane]. elongase II or III (3-oxodocosanoyl-CoA) (No1), encoded by A0A0L8RNH6_SACEU.
- 3.8052e-05 prot_A0A0L8RF21 [cytoplasm] + pmet_r_2158 [endoplasmic reticulum membrane] => CO2 [endoplasmic reticulum membrane] + CoA [endoplasmic reticulum membrane] + 3-oxodocosanoyl-CoA [endoplasmic reticulum membrane]. elongase II or III (3-oxodocosanoyl-CoA) (No2), encoded by A0A0L8RF21_SACEU.
- H+ + NADPH + trans-docos-2-enoyl-CoA => docosanoyl-CoA + NADP(+) in the endoplasmic reticulum membrane. trans-2-enoyl-CoA reductase (n-C22:0CoA) (EC 1.3.1.93), encoded by A0A0L8RLK9_SACEU.
- malonyl-CoA + H+ + docosanoyl-CoA => pmet_r_2159 in the endoplasmic reticulum membrane. elongase II or III (3-oxotetracosanoyl-CoA) (arm), encoded by A0A0L8RNH6_SACEU or A0A0L8RF21_SACEU.
- 3.8052e-05 prot_A0A0L8RNH6 [cytoplasm] + pmet_r_2159 [endoplasmic reticulum membrane] => CO2 [endoplasmic reticulum membrane] + CoA [endoplasmic reticulum membrane] + 3-oxotetracosanoyl-CoA [endoplasmic reticulum membrane]. elongase II or III (3-oxotetracosanoyl-CoA) (No1), encoded by A0A0L8RNH6_SACEU.
- 3.8052e-05 prot_A0A0L8RF21 [cytoplasm] + pmet_r_2159 [endoplasmic reticulum membrane] => CO2 [endoplasmic reticulum membrane] + CoA [endoplasmic reticulum membrane] + 3-oxotetracosanoyl-CoA [endoplasmic reticulum membrane]. elongase II or III (3-oxotetracosanoyl-CoA) (No2), encoded by A0A0L8RF21_SACEU.
- H+ + NADPH + trans-tetracos-2-enoyl-CoA => tetracosanoyl-CoA + NADP(+) in the endoplasmic reticulum membrane. trans-2-enoyl-CoA reductase (n-C24:0CoA) (EC 1.3.1.93), encoded by A0A0L8RLK9_SACEU.
- malonyl-CoA [endoplasmic reticulum membrane] + H+ [endoplasmic reticulum membrane] + tetracosanoyl-CoA [endoplasmic reticulum membrane] + 3.8052e-05 prot_A0A0L8RF21 [cytoplasm] => CO2 [endoplasmic reticulum membrane] + CoA [endoplasmic reticulum membrane] + 3-oxohexacosanoyl-CoA [endoplasmic reticulum membrane]. elongase III (3-oxohexacosanoyl-CoA) (No1), encoded by A0A0L8RF21_SACEU.
- H+ + NADPH + trans-hexacos-2-enoyl-CoA => NADP(+) + hexacosanoyl-CoA in the endoplasmic reticulum membrane. trans-2-enoyl-CoA reductase (n-C26:0CoA) (EC 1.3.1.93), encoded by A0A0L8RLK9_SACEU.
- CoA + acetoacetyl-CoA => 2 acetyl-CoA in the peroxisome. acetyl-CoA C-acyltransferase (acetyl-CoA) (EC 2.3.1.16), encoded by A0A0L8RH01_SACEU.
- CoA + 3-oxohexanoyl-CoA => acetyl-CoA + butanoyl-CoA in the peroxisome. acetyl-CoA C-acyltransferase (butanoyl-CoA) (EC 2.3.1.16), encoded by A0A0L8RH01_SACEU.
- oxygen + butanoyl-CoA => hydrogen peroxide + but-2-enoyl-CoA in the peroxisome. acyl-CoA oxidase (butanoyl-CoA) (EC 1.3.3.6), encoded by A0A0L8RJI5_SACEU.
- CoA + 3-oxooctanoyl-CoA => acetyl-CoA + hexanoyl-CoA in the peroxisome. acetyl-CoA C-acyltransferase (hexanoyl-CoA) (EC 2.3.1.16), encoded by A0A0L8RH01_SACEU.
- oxygen + hexanoyl-CoA => hydrogen peroxide + trans-hex-2-enoyl-CoA in the peroxisome. acyl-CoA oxidase (hexanoyl-CoA) (EC 1.3.3.6), encoded by A0A0L8RJI5_SACEU.
- CoA + 3-oxoicosanoyl-CoA => acetyl-CoA + stearoyl-CoA in the peroxisome. acetyl-CoA C-acyltransferase (stearoyl-CoA) (EC 2.3.1.16), encoded by A0A0L8RH01_SACEU.
- oxygen + stearoyl-CoA => hydrogen peroxide + trans-octadec-2-enoyl-CoA in the peroxisome. acyl-CoA oxidase (octadecanoyl-CoA) (EC 1.3.3.6), encoded by A0A0L8RJI5_SACEU.
- AMP + diphosphate + stearoyl-CoA => ATP + CoA + stearate in the peroxisome. fatty-acid--CoA ligase (octadecanoate), peroxisome (reversible) (EC 6.2.1.3), encoded by A0A0L8RKI1_SACEU.
- ATP + CoA + stearate => AMP + diphosphate + stearoyl-CoA in the peroxisome. fatty-acid--CoA ligase (octadecanoate), peroxisome (EC 6.2.1.3), encoded by A0A0L8RKI1_SACEU.
- CoA + 3-oxodocosanoyl-CoA => acetyl-CoA + icosanoyl-CoA in the peroxisome. acetyl-CoA C-acyltransferase (icosanoyl-CoA) (EC 2.3.1.16), encoded by A0A0L8RH01_SACEU.
- oxygen + icosanoyl-CoA => hydrogen peroxide + trans-icos-2-enoyl-CoA in the peroxisome. acyl-CoA oxidase (icosanoyl-CoA) (EC 1.3.3.6), encoded by A0A0L8RJI5_SACEU.
- CoA + 3-oxotetracosanoyl-CoA => acetyl-CoA + docosanoyl-CoA in the peroxisome. acetyl-CoA C-acyltransferase (docosanoyl-CoA) (EC 2.3.1.16), encoded by A0A0L8RH01_SACEU.
- oxygen + docosanoyl-CoA => hydrogen peroxide + trans-docos-2-enoyl-CoA in the peroxisome. acyl-CoA oxidase (docosanoyl-CoA) (EC 1.3.3.6), encoded by A0A0L8RJI5_SACEU.
- CoA + 3-oxo-cis-hexadec-9-enoyl-CoA => acetyl-CoA + cis-tetradec-7-enoyl-CoA in the peroxisome. acetyl-CoA C-acyltransferase (cis-tetradec-7-enoyl-CoA) (EC 2.3.1.16), encoded by A0A0L8RH01_SACEU.
- oxygen + cis-tetradec-7-enoyl-CoA => hydrogen peroxide + trans-2,cis-7-tetradecadienoyl-CoA in the peroxisome. acyl-CoA oxidase (cis-tetradec-7-enoyl-CoA) (EC 1.3.3.6), encoded by A0A0L8RJI5_SACEU.
- CoA + 3-oxo-cis-tetradec-7-enoyl-CoA => acetyl-CoA + cis-dodec-5-enoyl-CoA in the peroxisome. acetyl-CoA C-acyltransferase (cis-dodec-5-enoyl-CoA) (EC 2.3.1.16), encoded by A0A0L8RH01_SACEU.
- oxygen + cis-dodec-5-enoyl-CoA => hydrogen peroxide + trans-2,cis-5-dodecadienoyl-CoA in the peroxisome. acyl-CoA oxidase (cis-dodec-5-enoyl-CoA) (EC 1.3.3.6), encoded by A0A0L8RJI5_SACEU.
- CoA + 3-oxo-cis-dodec-5-enoyl-CoA => acetyl-CoA + cis-dec-3-enoyl-CoA in the peroxisome. acetyl-CoA C-acyltransferase (cis-dec-3-enoyl-CoA) (EC 2.3.1.16), encoded by A0A0L8RH01_SACEU.
- CoA + 3-oxo-cis-octadec-9-enoyl-CoA => acetyl-CoA + cis-hexadec-7-enoyl-CoA in the peroxisome. acetyl-CoA C-acyltransferase (cis-hexadec-7-enoyl-CoA) (EC 2.3.1.16), encoded by A0A0L8RH01_SACEU.
- oxygen + cis-hexadec-7-enoyl-CoA => hydrogen peroxide + trans-2,cis-7-hexadecadienoyl-CoA in the peroxisome. acyl-CoA oxidase (cis-hexadec-7-enoyl-CoA) (EC 1.3.3.6), encoded by A0A0L8RJI5_SACEU.
- CoA + 3-oxo-cis-hexadec-7-enoyl-CoA => acetyl-CoA + cis-tetradec-5-enoyl-CoA in the peroxisome. acetyl-CoA C-acyltransferase (cis-tetradec-5-enoyl-CoA) (EC 2.3.1.16), encoded by A0A0L8RH01_SACEU.
- oxygen + cis-tetradec-5-enoyl-CoA => hydrogen peroxide + trans-2,cis-5-tetradecadienoyl-CoA in the peroxisome. acyl-CoA oxidase (cis-tetradec-5-enoyl-CoA) (EC 1.3.3.6), encoded by A0A0L8RJI5_SACEU.
- CoA + 3-oxo-cis-tetradec-5-enoyl-CoA => acetyl-CoA + cis-dodec-3-enoyl-CoA in the peroxisome. acetyl-CoA C-acyltransferase (cis-dodec-3-enoyl-CoA) (EC 2.3.1.16), encoded by A0A0L8RH01_SACEU.
- 2 acetyl-CoA => acetoacetyl-CoA + CoA in the cytoplasm. acetyl-CoA C-acetyltransferase (EC 2.3.1.9), encoded by A0A0L8RA19_SACEU.
- acetoacetyl-CoA + CoA => 2 acetyl-CoA in the cytoplasm. acetyl-CoA C-acetyltransferase (reversible) (EC 2.3.1.9), encoded by A0A0L8RA19_SACEU.
- acetyl-CoA + ATP + bicarbonate => ADP + H+ + malonyl-CoA + phosphate in the cytoplasm. acetyl-CoA carboxylase, reaction (EC 6.3.4.14), encoded by (A0A0L8RM61_SACEU and A0A0L8RCK4_SACEU) or (A0A0L8RM61_SACEU and A0A0L8RDU0_SACEU).
- acetyl-CoA + 21 H+ + 7 malonyl-CoA + 14 NADPH + 2.3148e-06 prot_A0A0L8RA47 + 2.3148e-06 prot_A0A0L8RFE4 => 7 CO2 + 7 CoA + 7 H2O + 14 NADP(+) + palmitoyl-CoA in the cytoplasm. fatty-acyl-CoA synthase (n-C16:0CoA) (No1), encoded by A0A0L8RFE4_SACEU and A0A0L8RA47_SACEU.
- acetyl-CoA + 24 H+ + 8 malonyl-CoA + 16 NADPH + 2.3148e-06 prot_A0A0L8RA47 + 2.3148e-06 prot_A0A0L8RFE4 => 8 CO2 + 8 CoA + 8 H2O + 16 NADP(+) + stearoyl-CoA in the cytoplasm. fatty-acyl-CoA synthase (n-C18:0CoA) (No1), encoded by A0A0L8RFE4_SACEU and A0A0L8RA47_SACEU.
- 2 acetyl-CoA => acetoacetyl-CoA + CoA in the mitochondrion. acetyl-CoA C-acetyltransferase (EC 2.3.1.9), encoded by A0A0L8RA19_SACEU.
- acetoacetyl-CoA + CoA => 2 acetyl-CoA in the mitochondrion. acetyl-CoA C-acetyltransferase (reversible) (EC 2.3.1.9), encoded by A0A0L8RA19_SACEU.
- acetyl-CoA + ATP + bicarbonate => ADP + H+ + malonyl-CoA + phosphate in the mitochondrion. acetyl-Coa carboxylase (EC 6.3.4.14, 6.4.1.2), encoded by A0A0L8RCK4_SACEU or A0A0L8RDU0_SACEU.
- CoA + ATP + laurate => lauroyl-CoA + AMP + diphosphate in the endoplasmic reticulum membrane. fatty-acid--CoA ligase (dodecanoate), ER membrane (EC 6.2.1.3), encoded by A0A0L8REC8_SACEU or A0A0L8RBG6_SACEU.
- lauroyl-CoA + AMP + diphosphate => CoA + ATP + laurate in the endoplasmic reticulum membrane. fatty-acid--CoA ligase (dodecanoate), ER membrane (reversible) (EC 6.2.1.3), encoded by A0A0L8REC8_SACEU or A0A0L8RBG6_SACEU.
- lauroyl-CoA [endoplasmic reticulum membrane] + malonyl-CoA [endoplasmic reticulum membrane] + H+ [endoplasmic reticulum membrane] + 3.8052e-05 prot_A0A0L8RG70 [cytoplasm] => CO2 [endoplasmic reticulum membrane] + CoA [endoplasmic reticulum membrane] + 3-oxotetradecanoyl-CoA [endoplasmic reticulum membrane]. elongase I (3-oxotetradecanoyl-CoA) (No1), encoded by A0A0L8RG70_SACEU.
- CoA + ATP + laurate => diphosphate + AMP + lauroyl-CoA in the lipid particle. fatty-acid--CoA ligase (dodecanoate), lipid particle (EC 6.2.1.3), encoded by A0A0L8REC8_SACEU or A0A0L8RBG6_SACEU.
- diphosphate + AMP + lauroyl-CoA => CoA + ATP + laurate in the lipid particle. fatty-acid--CoA ligase (dodecanoate), lipid particle (reversible) (EC 6.2.1.3), encoded by A0A0L8REC8_SACEU or A0A0L8RBG6_SACEU.
- CoA + ATP + myristate => diphosphate + AMP + myristoyl-CoA in the lipid particle. fatty-acid--CoA ligase (tetradecanoate), lipid particle (EC 6.2.1.3), encoded by A0A0L8REC8_SACEU or A0A0L8RBG6_SACEU.
- diphosphate + AMP + myristoyl-CoA => CoA + ATP + myristate in the lipid particle. fatty-acid--CoA ligase (tetradecanoate), lipid particle (reversible) (EC 6.2.1.3), encoded by A0A0L8REC8_SACEU or A0A0L8RBG6_SACEU.
- CoA + ATP + palmitate => diphosphate + AMP + palmitoyl-CoA in the lipid particle. fatty-acid--CoA ligase (hexadecanoate), lipid particle (EC 6.2.1.3), encoded by A0A0L8REC8_SACEU or A0A0L8RBG6_SACEU.
- diphosphate + AMP + palmitoyl-CoA => CoA + ATP + palmitate in the lipid particle. fatty-acid--CoA ligase (hexadecanoate), lipid particle (reversible) (EC 6.2.1.3), encoded by A0A0L8REC8_SACEU or A0A0L8RBG6_SACEU.
- CoA + ATP + palmitoleate => diphosphate + AMP + palmitoleoyl-CoA(4-) in the lipid particle. fatty-acid--CoA ligase (hexadecenoate), lipid particle (EC 6.2.1.3), encoded by A0A0L8REC8_SACEU or A0A0L8RBG6_SACEU.
- diphosphate + AMP + palmitoleoyl-CoA(4-) => CoA + ATP + palmitoleate in the lipid particle. fatty-acid--CoA ligase (hexadecenoate), lipid particle (reversible) (EC 6.2.1.3), encoded by A0A0L8REC8_SACEU or A0A0L8RBG6_SACEU.
- CoA + ATP + stearate => diphosphate + AMP + stearoyl-CoA in the lipid particle. fatty-acid--CoA ligase (octadecanoate), lipid particle (EC 6.2.1.3), encoded by A0A0L8REC8_SACEU or A0A0L8RBG6_SACEU.
- diphosphate + AMP + stearoyl-CoA => CoA + ATP + stearate in the lipid particle. fatty-acid--CoA ligase (octadecanoate), lipid particle (reversible) (EC 6.2.1.3), encoded by A0A0L8REC8_SACEU or A0A0L8RBG6_SACEU.
- CoA + ATP + oleate => diphosphate + AMP + oleoyl-CoA in the lipid particle. fatty-acid--CoA ligase (octadecenoate), lipid particle (EC 6.2.1.3), encoded by A0A0L8REC8_SACEU or A0A0L8RBG6_SACEU.
- diphosphate + AMP + oleoyl-CoA => CoA + ATP + oleate in the lipid particle. fatty-acid--CoA ligase (octadecenoate), lipid particle (reversible) (EC 6.2.1.3), encoded by A0A0L8REC8_SACEU or A0A0L8RBG6_SACEU.
- ATP + CoA + palmitoleate => AMP + diphosphate + palmitoleoyl-CoA(4-) in the peroxisome. fatty-acid--CoA ligase (hexadecenoate), peroxisome (EC 6.2.1.3), encoded by A0A0L8RKI1_SACEU.
- oxygen + palmitoleoyl-CoA(4-) => hydrogen peroxide + trans-2,cis-9-hexadecadienoyl-CoA in the peroxisome. acyl-CoA oxidase (palmitoleoyl-CoA) (EC 1.3.3.6), encoded by A0A0L8RJI5_SACEU.
- AMP + diphosphate + palmitoleoyl-CoA(4-) => ATP + CoA + palmitoleate in the peroxisome. fatty-acid--CoA ligase (hexadecenoate), peroxisome (reversible) (EC 6.2.1.3), encoded by A0A0L8RKI1_SACEU.
- ATP + CoA + oleate => AMP + diphosphate + oleoyl-CoA in the peroxisome. fatty-acid--CoA ligase (octadecenoate), peroxisome (EC 6.2.1.3), encoded by A0A0L8RKI1_SACEU.
- oleoyl-CoA + oxygen => hydrogen peroxide + trans-2,cis-9-octadecadienoyl-CoA in the peroxisome. acyl-CoA oxidase (oleoyl-CoA) (EC 1.3.3.6), encoded by A0A0L8RJI5_SACEU.
- AMP + diphosphate + oleoyl-CoA => ATP + CoA + oleate in the peroxisome. fatty-acid--CoA ligase (octadecenoate), peroxisome (reversible) (EC 6.2.1.3), encoded by A0A0L8RKI1_SACEU.
- ATP + CoA + arachidate => AMP + diphosphate + icosanoyl-CoA in the cell envelope. fatty-acid--CoA ligase (arachidate), cell envelope (EC 6.2.1.3), encoded by A0A0L8REC8_SACEU or A0A0L8RBG6_SACEU.
- AMP + diphosphate + icosanoyl-CoA => ATP + CoA + arachidate in the cell envelope. fatty-acid--CoA ligase (arachidate), cell envelope (reversible) (EC 6.2.1.3), encoded by A0A0L8REC8_SACEU or A0A0L8RBG6_SACEU.
- ATP + CoA + behenate => AMP + diphosphate + docosanoyl-CoA in the cell envelope. fatty-acid--CoA ligase (behenate), cell envelope (EC 6.2.1.3), encoded by A0A0L8REC8_SACEU or A0A0L8RBG6_SACEU.
- AMP + diphosphate + docosanoyl-CoA => ATP + CoA + behenate in the cell envelope. fatty-acid--CoA ligase (behenate), cell envelope (reversible) (EC 6.2.1.3), encoded by A0A0L8REC8_SACEU or A0A0L8RBG6_SACEU.
- ATP + CoA + lignoceric acid => AMP + diphosphate + tetracosanoyl-CoA in the cell envelope. fatty-acid--CoA ligase (lignoceric acid), cell envelope (EC 6.2.1.3), encoded by A0A0L8REC8_SACEU or A0A0L8RBG6_SACEU.
- AMP + diphosphate + tetracosanoyl-CoA => ATP + CoA + lignoceric acid in the cell envelope. fatty-acid--CoA ligase (lignoceric acid), cell envelope (reversible) (EC 6.2.1.3), encoded by A0A0L8REC8_SACEU or A0A0L8RBG6_SACEU.
- ATP + CoA + cerotic acid => AMP + diphosphate + hexacosanoyl-CoA in the cell envelope. fatty-acid--CoA ligase (cerotic acid), cell envelope (EC 6.2.1.3), encoded by A0A0L8REC8_SACEU or A0A0L8RBG6_SACEU.
- AMP + diphosphate + hexacosanoyl-CoA => ATP + CoA + cerotic acid in the cell envelope. fatty-acid--CoA ligase (cerotic acid), cell envelope (reversible) (EC 6.2.1.3), encoded by A0A0L8REC8_SACEU or A0A0L8RBG6_SACEU.

Genes: A0A0L8RH01_SACEU, A0A0L8RA19_SACEU, A0A0L8RCK4_SACEU, A0A0L8RDU0_SACEU, A0A0L8RM61_SACEU, A0A0L8RJI5_SACEU, A0A0L8RKI1_SACEU, A0A0L8RFD4_SACEU, A0A0L8RBA3_SACEU, A0A0L8RKY4_SACEU, A0A0L8RGE2_SACEU, A0A0L8RN46_SACEU, A0A0L8RLK9_SACEU, A0A0L8REC8_SACEU, A0A0L8RBG6_SACEU, A0A0L8RFE4_SACEU, A0A0L8RA47_SACEU, A0A0L8RG70_SACEU, A0A0L8RNH6_SACEU, A0A0L8RF21_SACEU, A0A0L8RJ21_SACEU